Organism: Bos taurus

Ligands in cell-cell communication lists:
1. CD99: listed by ConnectomeDB2025; inferred from the human pair; PMID 18234675
2. CLEC4G: listed by ConnectomeDB2025; inferred from the human pair; PMID 24935926
3. COLEC12 (Collectin-12): listed by ConnectomeDB2025; inferred from the human pair; PMID 22396535
4. NPDC1: listed by ConnectomeDB2025; inferred from the human pair; PMID 22396535
5. PIANP: listed by ConnectomeDB2025; inferred from the human pair; PMID 21241660

Receptor: PILRA